# Pantothenate and CoA biosynthesis - Lacipirellula parvula
KEGG pathway lpav00770
Organism: Lacipirellula parvula (Prokaryotes > Bacteria > Planctomycetota > Lacipirellula)
Genes are placed on KEGG's reference pathway by orthology. The organism may not use every step.
Class: Metabolism > Metabolism of cofactors and vitamins

## Coenzyme A biosynthesis, pantothenate => CoA (module M00120, complete in this genome)
(1) Pantothenate => D-4'-Phosphopantothenate. ATP + Pantothenate <=> ADP + D-4'-Phosphopantothenate (R03018, EC 2.7.1.33). Catalysed by type III pantothenate kinase: PLANPX_5978.
(2) D-4'-Phosphopantothenate => (R)-4'-Phosphopantothenoyl-L-cysteine. CTP + D-4'-Phosphopantothenate + L-Cysteine <=> CMP + Diphosphate + (R)-4'-Phosphopantothenoyl-L-cysteine (R04231, EC 6.3.2.5). Catalysed by phosphopantothenoylcysteine decarboxylase / phosphopantothenate---cysteine ligase: PLANPX_2081.
(3) (R)-4'-Phosphopantothenoyl-L-cysteine => Pantetheine 4'-phosphate. (R)-4'-Phosphopantothenoyl-L-cysteine <=> Pantetheine 4'-phosphate + CO2 (R03269, EC 4.1.1.36). Catalysed by phosphopantothenoylcysteine decarboxylase / phosphopantothenate---cysteine ligase: PLANPX_2081.
(4) Pantetheine 4'-phosphate <=> Dephospho-CoA. ATP + Pantetheine 4'-phosphate <=> Diphosphate + Dephospho-CoA (R03035, EC 2.7.7.3). Catalysed by pantetheine-phosphate adenylyltransferase: PLANPX_4523.
(5) Dephospho-CoA => CoA. ATP + Dephospho-CoA <=> ADP + CoA (R00130, EC 2.7.1.24). Catalysed by dephospho-CoA kinase: PLANPX_3191, PLANPX_3398.

## Pyrimidine degradation, uracil => beta-alanine, thymine => 3-aminoisobutanoate (module M00046, complete in this genome)
(1) Uracil <=> 5,6-Dihydrouracil. 5,6-Dihydrouracil + NADP+ <=> Uracil + NADPH + H+ (R00978, EC 1.3.1.2). Catalysed by dihydropyrimidine dehydrogenase (NADP+): PLANPX_2064.
(2) 5,6-Dihydrouracil => 3-Ureidopropionate. 5,6-Dihydrouracil + H2O <=> 3-Ureidopropionate (R02269, EC 3.5.2.2). Catalysed by dihydropyrimidinase: PLANPX_1947.
(3) 3-Ureidopropionate => beta-Alanine. 3-Ureidopropionate + H2O <=> beta-Alanine + CO2 + Ammonia (R00905, EC 3.5.1.6). Catalysed by beta-ureidopropionase: PLANPX_2069.
(4) New starting compound: Thymine => (R)-5,6-Dihydrothymine. (R)-5,6-Dihydrothymine + NADP+ <=> Thymine + NADPH + H+ (R01415, EC 1.3.1.2). Catalysed by dihydropyrimidine dehydrogenase (NADP+): PLANPX_2064.
(5) (R)-5,6-Dihydrothymine => (R)-3-Ureidoisobutyrate. (R)-5,6-Dihydrothymine + H2O <=> (R)-3-Ureidoisobutyrate (R03055, EC 3.5.2.2). Catalysed by dihydropyrimidinase: PLANPX_1947.
(6) (R)-3-Ureidoisobutyrate => (R)-3-Amino-2-methylpropanoate. (R)-3-Ureidoisobutyrate + H2O <=> (R)-3-Amino-2-methylpropanoate + CO2 + Ammonia (R04666, EC 3.5.1.6). Catalysed by beta-ureidopropionase: PLANPX_2069.

## Pantothenate biosynthesis, valine/L-aspartate => pantothenate (module M00119, partly present)
(1) L-Valine <=> 3-Methyl-2-oxobutanoic acid. L-Valine + 2-Oxoglutarate <=> 3-Methyl-2-oxobutanoic acid + L-Glutamate (R01214, EC 2.6.1.42). Catalysed by branched-chain amino acid aminotransferase: PLANPX_1762, PLANPX_1809, PLANPX_4384.
(2) 3-Methyl-2-oxobutanoic acid => 2-Dehydropantoate. 5,10-Methylenetetrahydrofolate + 3-Methyl-2-oxobutanoic acid + H2O <=> Tetrahydrofolate + 2-Dehydropantoate (R01226, EC 2.1.2.11). Catalysed by 3-methyl-2-oxobutanoate hydroxymethyltransferase: PLANPX_1063.
(3) 2-Dehydropantoate <=> (R)-Pantoate. Reaction R02472. No gene is listed for this step.
(4) New starting compound: L-Aspartate => beta-Alanine. Reaction R00489. No gene is listed for this step.
(5) (R)-Pantoate + beta-Alanine => Pantothenate. ATP + (R)-Pantoate + beta-Alanine <=> AMP + Diphosphate + Pantothenate (R02473, EC 6.3.2.1). Catalysed by pantoate--beta-alanine ligase: PLANPX_5931.

## Further reactions
* 3-Aminopropanal => beta-Alanine. 3-Aminopropanal + NAD+ + H2O <=> beta-Alanine + NADH + H+ (R00904, EC 1.2.1.3). Catalysed by aldehyde dehydrogenase (NAD+): PLANPX_1962.
* CoA + Apo-[acyl-carrier protein] => Acyl-carrier protein + Adenosine 3',5'-bisphosphate. CoA + Apo-[acyl-carrier protein] <=> Adenosine 3',5'-bisphosphate + Acyl-carrier protein (R01625, EC 2.7.8.7). Catalysed by holo-[acyl-carrier protein] synthase: PLANPX_2267.
* Pyruvate => (S)-2-Acetolactate. (S)-2-Acetolactate + CO2 <=> 2 Pyruvate (R00226, EC 2.2.1.6). Catalysed by acetolactate synthase I/II/III large subunit: PLANPX_0567; acetolactate synthase I/III small subunit: PLANPX_6163.
* (S)-2-Acetolactate => (R)-2,3-Dihydroxy-3-methylbutanoate. (R)-2,3-Dihydroxy-3-methylbutanoate + NADP+ <=> (S)-2-Acetolactate + NADPH + H+ (R04439, EC 1.1.1.86). Catalysed by ketol-acid reductoisomerase: PLANPX_6161.
* (R)-2,3-Dihydroxy-3-methylbutanoate => 3-Methyl-2-oxobutanoic acid. (R)-2,3-Dihydroxy-3-methylbutanoate <=> 3-Methyl-2-oxobutanoic acid + H2O (R04441, EC 4.2.1.9). Catalysed by dihydroxy-acid dehydratase: PLANPX_5515.
* Pantetheine => Pantetheine 4'-phosphate. ATP + Pantetheine <=> ADP + Pantetheine 4'-phosphate (R02971, EC 2.7.1.33). Catalysed by type III pantothenate kinase: PLANPX_5978.
* N-((R)-Pantothenoyl)-L-cysteine => (R)-4'-Phosphopantothenoyl-L-cysteine. ATP + N-((R)-Pantothenoyl)-L-cysteine <=> ADP + (R)-4'-Phosphopantothenoyl-L-cysteine (R04391, EC 2.7.1.33). Catalysed by type III pantothenate kinase: PLANPX_5978.

## Modules complete in this genome
* Valine/isoleucine biosynthesis, pyruvate => valine / 2-oxobutanoate => isoleucine (M00019)
* Pyrimidine degradation, uracil => beta-alanine, thymine => 3-aminoisobutanoate (M00046)
* Coenzyme A biosynthesis, pantothenate => CoA (M00120)
